Organism: Lactuca sativa
Source: MapMan bin assignment (PLAZA 5.0)

Genes assigned to this bin (1):
- Lsat_1_v5_gn_2_100781

MapMan bin: Lipid metabolism > glycerolipid biosynthesis > phosphatidylethanolamine > mitochondrial phosphatidylserine decarboxylation pathway > phosphatidylserine-transfer-dependent route > UPS2-Mdm35 phospholipid transfer complex > component UPS2
Identifier: 5.2.4.3.1.1.1
Parent bin: Lipid metabolism > glycerolipid biosynthesis > phosphatidylethanolamine > mitochondrial phosphatidylserine decarboxylation pathway > phosphatidylserine-transfer-dependent route > UPS2-Mdm35 phospholipid transfer complex
